Histidine metabolism in Streptomyces scabiei 87 22
Subsystem of EMBL GEMs Streptomyces scabiei 87 22, a genome-scale metabolic model of Streptomyces scabiei 87 22. It holds 17 reactions and 22 genes.
The model file names no subsystems; reactions are grouped by the subsystem or pathway that their identifiers have in BiGG, VMH, KEGG or MetaCyc, so a group may be only a fragment of its pathway.

- Allantoate + H2O ⇌ (-)-Ureidoglycolate + Urea in the cytosol. Allantoate amidinohydrolase  reversible (EC 3.5.3.4), encoded by alc or WP_041669657.1.
- ATP + Alpha-D-Ribose 5-phosphate ⇌ AMP + H+ + 5-Phospho-alpha-D-ribose 1-diphosphate in the cytosol. Phosphoribosylpyrophosphate synthetase (EC 2.7.6.1), encoded by ACSCB3_RS39435 or ACSCB3_RS18560.
- ATP + 5-Phospho-alpha-D-ribose 1-diphosphate → Diphosphate + 1-(5-Phosphoribosyl)-ATP in the cytosol. ATP phosphoribosyltransferase (EC 2.4.2.17), encoded by hisG.
- H2O + 1-(5-Phosphoribosyl)-ATP → H+ + Diphosphate + 1-(5-Phosphoribosyl)-AMP in the cytosol. Phosphoribosyl-ATP pyrophosphatase (EC 3.6.1.31), encoded by ACSCB3_RS08645.
- H2O + 1-(5-Phosphoribosyl)-AMP → 1-(5-Phosphoribosyl)-5-[(5-phosphoribosylamino)methylideneamino]imidazole-4-carboxamide in the cytosol. Phosphoribosyl-AMP cyclohydrolase (EC 3.5.4.19), encoded by WP_037728338.1.
- 1-(5-Phosphoribosyl)-5-[(5-phosphoribosylamino)methylideneamino]imidazole-4-carboxamide ⇌ 5-[(5-phospho-1-deoxyribulos-1-ylamino)methylideneamino]-1-(5-phosphoribosyl)imidazole-4-carboxamide in the cytosol. 1-(5-phosphoribosyl)-5-[(5-phosphoribosylamino)methylideneamino)imidazole-4-carboxamide isomerase (EC 5.3.1.16), encoded by WP_013004388.1.
- L-Glutamine + 5-[(5-phospho-1-deoxyribulos-1-ylamino)methylideneamino]-1-(5-phosphoribosyl)imidazole-4-carboxamide → 5-Amino-1-(5-Phospho-D-ribosyl)imidazole-4-carboxamide + D-erythro-1-(Imidazol-4-yl)glycerol 3-phosphate + L-Glutamate + H+ in the cytosol. Imidazole-glycerol-3-phosphate synthase (EC 4.1.3.-), encoded by hisF.
- D-erythro-1-(Imidazol-4-yl)glycerol 3-phosphate → H2O + 3-(Imidazol-4-yl)-2-oxopropyl phosphate in the cytosol. Imidazoleglycerol-phosphate dehydratase (EC 4.2.1.19), encoded by hisB.
- L-Glutamate + 3-(Imidazol-4-yl)-2-oxopropyl phosphate → 2-Oxoglutarate + L-Histidinol phosphate in the cytosol. Histidinol-phosphate transaminase (EC 2.6.1.9), encoded by WP_013004385.1 or WP_013005545.1 or WP_013006143.1 or WP_041669970.1.
- H2O + L-Histidinol phosphate → L-Histidinol + Phosphate in the cytosol. Histidinol-phosphatase (EC 3.1.3.15), encoded by WP_012999647.1.
- H2O + L-Histidinol + 2 NAD+ → 3 H+ + L-Histidine + 2 NADH in the cytosol. Histidinol dehydrogenase (EC 1.1.1.23), encoded by hisD or WP_013006273.1.
- L-Histidine → Ammonium + Urocanate in the cytosol. Histidase r (EC 4.3.1.3), encoded by ACSCB3_RS18345 or WP_041669278.1.
- H2O + Urocanate → 4-Imidazolone-5-propanoate in the cytosol. Urocanase (EC 4.2.1.49), encoded by hutU.
- H2O + 4-Imidazolone-5-propanoate → H+ + N-Formimidoyl-L-glutamate in the cytosol. Imidazolonepropionase (EC 3.5.2.7), encoded by hutI.
- H+ + H2O + N-Formimidoyl-L-glutamate → L-Glutamate + Formamide in the cytosol. Formimidoylglutamase (EC 3.5.3.8), no gene assigned.
- 2 H+ + H2O + N-Formimidoyl-L-glutamate → Ammonia + N-Formyl-L-glutamate in the cytosol. FORGLUIH (EC 3.5.3.13), encoded by WP_013003080.1.
- H2O + N-Formyl-L-glutamate → Formate + L-Glutamate + 2 H+ in the cytosol. N-Formyl-L-glutamate amidohydrolase (EC 3.5.1.68), no gene assigned.

Genes: alc, WP_041669657.1, hisG, WP_013003080.1, ACSCB3_RS18345, WP_041669278.1, hisD, WP_013006273.1, WP_012999647.1, WP_013004385.1, WP_013005545.1, WP_013006143.1, WP_041669970.1, hisF, hisB, hutI, WP_037728338.1, ACSCB3_RS08645, WP_013004388.1, ACSCB3_RS39435, ACSCB3_RS18560, hutU